Organism: Solanum lycopersicum
Source: MapMan bin assignment (PLAZA 5.0)

Genes assigned to this bin (6):
LOC101250779, Solyc12g011070.3, LOC101254519, LOC101265339, LOC101267212, LOC101252790

MapMan bin: Solute transport > carrier-mediated transport > CDF superfamily > CaCA family > cation antiporter (CAX)
Identifier: 24.2.9.1.1
Parent bin: Solute transport > carrier-mediated transport > CDF superfamily > CaCA family
